One subsystem of Gut microbiome atlas model msp_0049, a genome-scale metabolic model of unclassified Lachnoclostridium (metagenomic species pangenome msp_0049): 15 reactions.
The model file names no subsystems; reactions are grouped by the subsystem or pathway that their identifiers have in BiGG, VMH, KEGG or MetaCyc, so a group may be only a fragment of its pathway.

- 2-Oxoglutarate + L-Tyrosine ⇌ L-Glutamate + p-hydroxyphenylpyruvate in the cytosol. L-Tyrosine:2-oxoglutarate aminotransferase (EC 2.6.1.1, 2.6.1.1, 2.6.1.9, 2.6.1.5, 2.6.1.57, 2.6.1.9), no gene assigned.
- O2 + p-hydroxyphenylpyruvate → CO2 + Homogentisate in the cytosol. 4-Hydroxyphenylpyruvate:oxygen oxidoreductase (EC 1.13.11.27), no gene assigned.
- ATP + CoA + H+ + Succinylbenzoate → PPi + AMP + Succinylbenzoyl-CoA in the cytosol. O-Succinylbenzoate:CoA ligase (AMP-forming) (EC 6.2.1.26), no gene assigned.
- H+ + 3-Octaprenyl-4-hydroxybenzoate → CO2 + 2-Octaprenylphenol in the cytosol. Octaprenyl-hydroxybenzoate decarboxylase (EC 4.1.1.-), no gene assigned.
- S-Adenosyl-L-methionine + 2-Octaprenyl-6-hydroxyphenol → S-Adenosyl-homocysteine + H+ + 2-Octaprenyl-6-methoxyphenol in the cytosol. 2-octaprenyl-6-hydroxyphenol methylase (EC 2.1.1.64), no gene assigned.
- S-Adenosyl-L-methionine + 2-Octaprenyl-3-methyl-5-hydroxy-6-methoxy-1,4-benzoquinone ⇌ S-Adenosyl-homocysteine + Ubiquinone-8 in the cytosol. 3-demethylubiquinone-9 3-o-methyltransferase (EC 2.1.1.64), no gene assigned.
- S-Adenosyl-L-methionine + 3-Polyprenylcatechol ⇌ S-Adenosyl-homocysteine + 2-Polyprenyl-6-methoxyphenol in the cytosol. S-adenosyl-L-methionine:3-polyprenylcatechol 1-O-methyltransferase (EC 2.1.1.-), no gene assigned.
- S-Adenosyl-L-methionine + 2-Octaprenyl-6-methoxy-1,4-benzoquinone → S-Adenosyl-homocysteine + H+ + 2-Octaprenyl-3-methyl-6-methoxy-1,4-benzoquinone in the cytosol. rxn03397 (EC 2.1.1.-), no gene assigned.
- S-Adenosyl-L-methionine + Demethylphylloquinone → S-Adenosyl-homocysteine + H+ + Vitamin K1 in the cytosol. rxn04674 (EC 2.1.1.-), no gene assigned.
- S-Adenosyl-L-methionine + gamma-Tocopherol → S-Adenosyl-homocysteine + H+ + Vitamin E in the cytosol. S-adenosyl-L-methionine:gamma-tocopherol 5-O-methyltransferase (EC 2.1.1.95), no gene assigned.
- S-Adenosyl-L-methionine + H+ + 2dmmq7 → S-Adenosyl-homocysteine + mql7 in the cytosol. s-adenosylmethione:2-demethylmenaquinol methyltransferase (EC 2.1.1.-), no gene assigned.
- S-Adenosyl-L-methionine + 2-Methyl-6-phytylquinol → S-Adenosyl-homocysteine + H+ + 2,3-Dimethyl-5-phytylquinol in the cytosol. rxn07332 (EC 2.1.1.-, 2.1.1.295), no gene assigned.
- S-Adenosyl-L-methionine + delta-Tocopherol → S-Adenosyl-homocysteine + H+ + beta-Tocopherol in the cytosol. rxn07335 (EC 2.1.1.95), no gene assigned.
- CO2 + 2-Polyprenylphenol ⇌ H+ + 4-Hydroxy-3-polyprenylbenzoate in the cytosol. rxn11642 (EC 4.1.1.-), no gene assigned.
- 2-Oxoglutarate + H+ + Isochorismate → CO2 + 2-Succinyl-5-enolpyruvyl-6-hydroxy-3-cyclohexene-1-carboxylate in the cytosol. 2-succinyl-5-enolpyruvyl-6-hydroxy-3-cyclohexene-1-carboxylate (EC 2.2.1.9), no gene assigned.

Subsystem: Ubiquinone and other terpenoid-quinone biosynthesis